mTOR signaling pathway - Rhinopithecus bieti (black snub-nosed monkey)
KEGG pathway rbb04150
Organism: Rhinopithecus bieti (black snub-nosed monkey) (Eukaryotes > Animals > Mammals > Primates)
The steps and any description are KEGG's general ones. This genome's genes are matched to them by orthology.
Class: Environmental Information Processing > Signal transduction

Interactions and regulation (reference wiring, genes placed by orthology)
Key: -> activation, -| inhibition, => induced expression, =| repressed expression, --- binding, -+- dissociation, ..> indirect effect, -/- lost interaction, ... state change.
L-Leucine -| SESN2
SESN2 -| MIOS group (MIOS, SEH1L, WDR24, WDR59, SEC13, 108544555 [SEC13])
MIOS group -| DEPDC5/NPRL2/NPRL3
DEPDC5/NPRL2/NPRL3 -| RRAGA/108518727 [RRAGA_B]
RRAGA/108518727 [RRAGA_B] --- RRAGC/RRAGD
L-Arginine -| CASTOR1
CASTOR1 -| MIOS group
CASTOR1 --- CASTOR2
SLC7A5 --- SLC3A2
AMP -> PRKAA2/PRKAA1
PRKAA2/PRKAA1 -> the complex of TSC1/TSC2 + TBC1D7 (phosphorylation)
PRKAA2/PRKAA1 -| MTOR (phosphorylation)
the complex of TSC1/TSC2 + TBC1D7 -| RHEB
RHEB -> MTOR
MTOR --- MLST8; TELO2; RPTOR; TTI1
MTOR -> CLIP1; GRB10; LPIN1/LPIN2; RPS6KB2/RPS6KB1 (phosphorylation)
MTOR -| ULK1/ULK2/108540897 [ULK2]; EIF4EBP1 (phosphorylation)
TELO2 --- TTI1
EIF4EBP1 -| EIF4E/EIF4E2/EIF4E1B
RPS6KB2/RPS6KB1 -> EIF4B; 108513197 [RP-S6e]/108540843 [RP-S6e] (phosphorylation)
the complex of STK11 + STRADA/STRADB + CAB39L/CAB39 -> PRKAA2/PRKAA1 (phosphorylation)
SLC38A9 -> LAMTOR1 group (LAMTOR1, LAMTOR2, LAMTOR3, LAMTOR4, LAMTOR5, 108530202 [LAMTOR5])
LAMTOR1 group -> the complex of RRAGA/108518727 [RRAGA_B] + RRAGC/RRAGD
the complex of RRAGA/108518727 [RRAGA_B] + RRAGC/RRAGD -> MTOR
ATP6V1A group (ATP6V1A, ATP6V1B1, ATP6V1B2, ATP6V1C2, ATP6V1C1, ATP6V1D, ATP6V1E2, ATP6V1E1, ATP6V1F, ATP6V1G2, ATP6V1G1, ATP6V1G3, ATP6V1H) -> LAMTOR1 group
FNIP1/FNIP2 --- FLCN
the complex of FLCN + FNIP1/FNIP2 -> the complex of RRAGA/108518727 [RRAGA_B] + RRAGC/RRAGD
SKP2 -| RRAGA/108518727 [RRAGA_B] (ubiquitination)
RNF152 -| RRAGA/108518727 [RRAGA_B] (ubiquitination)
WNT1 group (WNT1, WNT2, WNT2B, WNT3, WNT3A, WNT4, WNT5B, WNT5A, WNT6, WNT7B, WNT7A, WNT8A, WNT8B, WNT9B, WNT9A, WNT10A, WNT10B, WNT11, WNT16) -> the complex of FZD7 group (FZD7, FZD1, FZD2, FZD3, FZD4, FZD5, FZD6, FZD9, FZD10, 108525869 [FZD1_7], 108525086 [FZD5_8]) + LRP6/LRP5
the complex of FZD7 group + LRP6/LRP5 -> DVL2/DVL3/108522287 [DVL]
DVL2/DVL3/108522287 [DVL] -| GSK3B
GSK3B -> the complex of TSC1/TSC2 + TBC1D7 (phosphorylation)
TNF -> TNFRSF1A
TNFRSF1A -> IKBKB
IKBKB -| the complex of TSC1/TSC2 + TBC1D7 (phosphorylation)
FZD7 group --- LRP6/LRP5
DDIT4 -> the complex of TSC1/TSC2 + TBC1D7
DEPTOR -| MTOR
AKT3/AKT1/AKT2 -> CHUK
AKT3/AKT1/AKT2 -| AKT1S1; the complex of TSC1/TSC2 + TBC1D7 (phosphorylation)
AKT1S1 -| RPTOR; MTOR
CHUK -> MTOR (phosphorylation)
MTOR --- RICTOR
MTOR -> RHOA; PRKCA/PRKCB/PRKCG; SGK1 (phosphorylation)
RICTOR --- MAPKAP1; PRR5L/PRR5
PTEN -| Phosphatidylinositol-3,4,5-trisphosphate (phosphorylation)
IGF1/INS -> IGF1R/INSR
IGF1R/INSR -> GRB2; IRS1
GRB2 -> SOS2/SOS1
SOS2/SOS1 -> HRAS/KRAS/NRAS
HRAS/KRAS/NRAS -> BRAF/RAF1
BRAF/RAF1 -> MAP2K1/MAP2K2 (phosphorylation)
MAP2K1/MAP2K2 -> MAPK3/MAPK1 (phosphorylation)
MAPK3/MAPK1 -> RPS6KA1/RPS6KA2/RPS6KA3 (phosphorylation)
MAPK3/MAPK1 -| the complex of TSC1/TSC2 + TBC1D7 (phosphorylation)
RPS6KA1/RPS6KA2/RPS6KA3 -| the complex of TSC1/TSC2 + TBC1D7 (phosphorylation)
IRS1 -> PIK3CA group (PIK3CA, PIK3CD, PIK3CB, PIK3R2, PIK3R3, PIK3R1) (phosphorylation)
PIK3CA group -> Phosphatidylinositol-3,4,5-trisphosphate
PIK3CA group -> MTOR (phosphorylation)
GRB10 -| IGF1R/INSR
RPS6KB2/RPS6KB1 -| IRS1 (phosphorylation)

Genes
WNT2 (108526536): protein Wnt-2 [K00182]
WNT2B (108528095): protein Wnt-2b [K00182]
WNT3 (108529362): proto-oncogene Wnt-3 [K00312]
WNT3A (108536790): protein Wnt-3a [K00312]
WNT4 (108538467): LOW QUALITY PROTEIN: protein Wnt-4 [K00408]
WNT5B (108522823): protein Wnt-5b isoform X1 [K00444]
WNT5A (108543619): protein Wnt-5a isoform X1 [K00444]
WNT6 (108518481): protein Wnt-6 [K00445]
WNT7B (108514489): protein Wnt-7b [K00572]
WNT7A (108544845): protein Wnt-7a [K00572]
WNT8A (108527856): protein Wnt-8a isoform X1 [K00714]
WNT8B (108535264): protein Wnt-8b isoform X1 [K00714]
PIK3CA (108532960): LOW QUALITY PROTEIN: phosphatidylinositol 4,5-bisphosphate 3-kinase catalytic subunit alpha isoform [K00922; EC 2.7.1.153]
PIK3CD (108539355): phosphatidylinositol 4,5-bisphosphate 3-kinase catalytic subunit delta isoform isoform X1 [K00922; EC 2.7.1.153]
PIK3CB (108544591): LOW QUALITY PROTEIN: phosphatidylinositol 4,5-bisphosphate 3-kinase catalytic subunit beta isoform [K00922; EC 2.7.1.153]
WNT9B (108529352): protein Wnt-9b [K01064]
WNT9A (108536803): protein Wnt-9a [K01064]
PTEN (108527540): phosphatidylinositol 3,4,5-trisphosphate 3-phosphatase and dual-specificity protein phosphatase PTEN isoform X1 [K01110; EC 3.1.3.16, 3.1.3.48, 3.1.3.67]
WNT10A (108518480): protein Wnt-10a [K01357]
WNT10B (108543904): protein Wnt-10b [K01357]
WNT11 (108527394): protein Wnt-11 isoform X1 [K01384]
WNT16 (108518499): protein Wnt-16 isoform X1 [K01558]
ATP6V1H (108517399): V-type proton ATPase subunit H isoform X1 [K02144]
ATP6V1A (108519506): V-type proton ATPase catalytic subunit A [K02145; EC 7.1.2.2]
ATP6V1B1 (108524578): V-type proton ATPase subunit B, kidney isoform [K02147]
ATP6V1B2 (108532586): V-type proton ATPase subunit B, brain isoform [K02147]
ATP6V1C2 (108516428): LOW QUALITY PROTEIN: V-type proton ATPase subunit C 2 [K02148]
ATP6V1C1 (108520205): V-type proton ATPase subunit C 1 [K02148]
ATP6V1D (108533713): LOW QUALITY PROTEIN: V-type proton ATPase subunit D [K02149]
ATP6V1E2 (108522482): V-type proton ATPase subunit E 2 [K02150]
ATP6V1E1 (108541724): V-type proton ATPase subunit E 1 [K02150]
ATP6V1F (108544856): V-type proton ATPase subunit F [K02151]
ATP6V1G2 (108520257): V-type proton ATPase subunit G 2 [K02152]
ATP6V1G1 (108532139): V-type proton ATPase subunit G 1 [K02152]
ATP6V1G3 (108545108): V-type proton ATPase subunit G 3 isoform X1 [K02152]
FZD2 (108532224): LOW QUALITY PROTEIN: frizzled-2 [K02235]
FZD3 (108537384): frizzled-3 isoform X1 [K02329]
DVL2 (108514297): LOW QUALITY PROTEIN: segment polarity protein dishevelled homolog DVL-2 [K02353]
108522287: segment polarity protein dishevelled [K02353]
DVL3 (108524838): segment polarity protein dishevelled homolog DVL-3 isoform X1 [K02353]
FZD4 (108514575): frizzled-4 isoform X1 [K02354]
108525086: frizzled-8 [K02375]
FZD5 (108540357): frizzled-5 [K02375]
FZD6 (108537599): frizzled-6 [K02376]
108525869: LOW QUALITY PROTEIN: frizzled-7-like [K02432]
FZD7 (108537219): frizzled-7 [K02432]
FZD1 (108544288): frizzled-1 [K02432]
PIK3R2 (108534276): phosphatidylinositol 3-kinase regulatory subunit beta [K02649]
PIK3R3 (108535636): phosphatidylinositol 3-kinase regulatory subunit gamma isoform X1 [K02649]
PIK3R1 (108541175): phosphatidylinositol 3-kinase regulatory subunit alpha isoform X1 [K02649]
PRKCA (108517746): protein kinase C alpha type [K02677; EC 2.7.11.13]
HRAS (108543525): GTPase HRas isoform X1 [K02833]
FZD9 (108518894): frizzled-9 [K02842]
FZD10 (108526709): frizzled-10 [K02842]
108513197: small subunit ribosomal protein S6e [K02991]
108540843: small subunit ribosomal protein S6e [K02991]
LRP6 (108523789): low-density lipoprotein receptor-related protein 6 isoform X1 [K03068]
LRP5 (108538510): LOW QUALITY PROTEIN: low-density lipoprotein receptor-related protein 5 [K03068]
GSK3B (108541757): glycogen synthase kinase-3 beta isoform X1 [K03083; EC 2.7.11.26]
SOS2 (108513636): son of sevenless homolog 2 [K03099]
SOS1 (108520869): son of sevenless homolog 1 [K03099]
TNF (108520255): tumor necrosis factor isoform X1 [K03156]
TNFRSF1A (108536511): tumor necrosis factor receptor superfamily member 1A [K03158]
WNT1 (108543922): proto-oncogene Wnt-1 [K03209]
EIF4B (108521577): eukaryotic translation initiation factor 4B isoform X1 [K03258]
EIF4E (108531858): eukaryotic translation initiation factor 4E isoform X1 [K03259]
EIF4E2 (108538244): LOW QUALITY PROTEIN: eukaryotic translation initiation factor 4E type 2 [K03259]
EIF4E1B (108544761): eukaryotic translation initiation factor 4E type 1B [K03259]
SKP2 (108535053): S-phase kinase-associated protein 2 isoform X1 [K03875]
GRB2 (108537414): growth factor receptor-bound protein 2 [K04364]
BRAF (108541537): serine/threonine-protein kinase B-raf isoform X1 [K04365; EC 2.7.11.1]
RAF1 (108517986): RAF proto-oncogene serine/threonine-protein kinase isoform X1 [K04366; EC 2.7.11.1]
MAP2K1 (108514672): dual specificity mitogen-activated protein kinase kinase 1 [K04368; EC 2.7.12.2]
MAP2K2 (108512087): dual specificity mitogen-activated protein kinase kinase 2 [K04369; EC 2.7.12.2]
LAMTOR3 (108515440): ragulator complex protein LAMTOR3 [K04370]
MAPK3 (108523695): mitogen-activated protein kinase 3 isoform X1 [K04371; EC 2.7.11.24]
MAPK1 (108536070): mitogen-activated protein kinase 1 [K04371; EC 2.7.11.24]
RPS6KA1 (108518200): ribosomal protein S6 kinase alpha-1 isoform X1 [K04373; EC 2.7.11.1]
RPS6KA2 (108527968): ribosomal protein S6 kinase alpha-2 isoform X1 [K04373; EC 2.7.11.1]
RPS6KA3 (108537467): LOW QUALITY PROTEIN: ribosomal protein S6 kinase alpha-3 [K04373; EC 2.7.11.1]
AKT3 (108512498): RAC-gamma serine/threonine-protein kinase [K04456; EC 2.7.11.1]
AKT1 (108521880): LOW QUALITY PROTEIN: RAC-alpha serine/threonine-protein kinase [K04456; EC 2.7.11.1]
AKT2 (108539069): RAC-beta serine/threonine-protein kinase isoform X1 [K04456; EC 2.7.11.1]
CHUK (108535077): inhibitor of nuclear factor kappa-B kinase subunit alpha isoform X1 [K04467; EC 2.7.11.10]
RHOA (108526989): transforming protein RhoA [K04513]
INS (108539226): insulin isoform X1 [K04526]
INSR (108534554): LOW QUALITY PROTEIN: insulin receptor [K04527; EC 2.7.10.1]
RPS6KB2 (108518621): ribosomal protein S6 kinase beta-2 isoform X1 [K04688; EC 2.7.11.1]
RPS6KB1 (108533071): LOW QUALITY PROTEIN: ribosomal protein S6 kinase beta-1 [K04688; EC 2.7.11.1]
IGF1R (108538668): insulin-like growth factor 1 receptor isoform X1 [K05087; EC 2.7.10.1]
IGF1 (108543134): insulin-like growth factor I isoform X1 [K05459]
SLC3A2 (108536131): 4F2 cell-surface antigen heavy chain isoform X1 [K06519]
PRKAA2 (108532936): 5'-AMP-activated protein kinase catalytic subunit alpha-2 [K07198; EC 2.7.11.31]
PRKAA1 (108544746): 5'-AMP-activated protein kinase catalytic subunit alpha-1 isoform X1 [K07198; EC 2.7.11.31]
MTOR (108539366): serine/threonine-protein kinase mTOR isoform X1 [K07203; EC 2.7.11.1]
RPTOR (108534267): regulatory-associated protein of mTOR [K07204]
EIF4EBP1 (108513587): eukaryotic translation initiation factor 4E-binding protein 1 [K07205]
TSC1 (108513580): hamartin isoform X1 [K07206]
TSC2 (108519399): tuberin isoform X1 [K07207]
RHEB (108523126): GTP-binding protein Rheb [K07208]
IKBKB (108540719): inhibitor of nuclear factor kappa-B kinase subunit beta isoform X1 [K07209; EC 2.7.11.10]
STK11 (108530261): serine/threonine-protein kinase STK11 isoform X1 [K07298; EC 2.7.11.1]
KRAS (108523748): GTPase KRas isoform X1 [K07827]
NRAS (108528122): GTPase NRas [K07828]
MLST8 (108519453): target of rapamycin complex subunit LST8 [K08266]
RICTOR (108515974): rapamycin-insensitive companion of mTOR [K08267]
ULK2 (108521945): serine/threonine-protein kinase ULK2 isoform X1 [K08269; EC 2.7.11.1]
108540897: serine/threonine-protein kinase ULK2-like [K08269; EC 2.7.11.1]
DDIT4 (108516891): DNA damage-inducible transcript 4 protein [K08270]
STRADA (108536278): STE20-related kinase adapter protein alpha isoform X1 [K08271]
CAB39L (108530733): calcium-binding protein 39-like isoform X1 [K08272]
CAB39 (108538327): calcium-binding protein 39 [K08272]
FLCN (108544476): folliculin isoform X1 [K09594]
CLIP1 (108540979): CAP-Gly domain-containing linker protein 1 isoform X1 [K10421]
TELO2 (108519381): LOW QUALITY PROTEIN: telomere length regulation protein TEL2 homolog [K11137]
SGK1 (108531834): serine/threonine-protein kinase Sgk1 isoform X1 [K13302; EC 2.7.11.1]
SLC7A5 (108520628): solute carrier family 7 (L-type amino acid transporter), member 5 [K13780]
SEC13 (108512292): protein SEC13 homolog isoform X1 [K14004]
108544555: protein transport protein SEC13 [K14004]
SEH1L (108533092): nucleoporin SEH1 [K14299]
SLC38A9 (108530985): solute carrier family 38 (sodium-coupled neutral amino acid transporter), member 9 [K14995]
RNF152 (108526402): E3 ubiquitin-protein ligase RNF152 [K15705; EC 2.3.2.27]
LPIN1 (108516505): phosphatidate phosphatase LPIN1 isoform X1 [K15728; EC 3.1.3.4]
LPIN2 (108533556): phosphatidate phosphatase LPIN2 isoform X1 [K15728; EC 3.1.3.4]
IRS1 (108538753): insulin receptor substrate 1 [K16172]
AKT1S1 (108535813): proline-rich AKT1 substrate 1 isoform X1 [K16184]
108518727: Ras-related GTP-binding protein A/B [K16185]
RRAGA (108540849): ras-related GTP-binding protein A [K16185]
RRAGC (108518029): ras-related GTP-binding protein C [K16186]
RRAGD (108532628): LOW QUALITY PROTEIN: ras-related GTP-binding protein D [K16186]
LAMTOR5 (108528067): ragulator complex protein LAMTOR5 [K16344]
108530202: ragulator complex protein LAMTOR5 [K16344]
STRADB (108531952): STE20-related kinase adapter protein beta [K17532]
PRKCB (108538857): protein kinase C beta type [K19662; EC 2.7.11.13]
PRKCG (108529452): protein kinase C gamma type [K19663; EC 2.7.11.13]
GRB10 (108527367): growth factor receptor-bound protein 10 [K20064]
SESN2 (108518218): sestrin-2 [K20394]
TBC1D7 (108541591): TBC1 domain family member 7 [K20396]
LAMTOR1 (108543743): ragulator complex protein LAMTOR1 [K20397]
LAMTOR2 (108515544): ragulator complex protein LAMTOR2 [K20398]
LAMTOR4 (108538209): ragulator complex protein LAMTOR4 [K20399]
FNIP1 (108523400): folliculin-interacting protein 1 [K20400]
FNIP2 (108520367): folliculin-interacting protein 2 [K20401]
DEPTOR (108512347): DEP domain-containing mTOR-interacting protein [K20402]
TTI1 (108519821): TELO2-interacting protein 1 homolog isoform X1 [K20403]
DEPDC5 (108527599): SEA/GATOR complex protein SEA1/DEPDC5 [K20404]
NPRL2 (108526946): nitrogen permease regulator 2 [K20405]
NPRL3 (108521115): nitrogen permease regulator 3 [K20406]
MIOS (108543419): SEA/GATOR complex protein SEA4/MIOS [K20407]
WDR24 (108519427): SEA/GATOR complex protein SEA2/WDR24 [K20408]
WDR59 (108527375): SEA/GATOR complex protein SEA3/WDR59 [K20409]
MAPKAP1 (108531349): target of rapamycin complex 2 subunit MAPKAP1/AVO1 [K20410]
PRR5L (108535561): proline-rich protein 5 [K20411]
PRR5 (108543171): proline-rich protein 5 [K20411]
ULK1 (108527503): serine/threonine-protein kinase ULK1 isoform X1 [K21357; EC 2.7.11.1]
CASTOR1 (108517584): cytosolic arginine sensor for mTORC1 subunit 1 [K23080]
CASTOR2 (108513947): cytosolic arginine sensor for mTORC1 subunit 2 [K23081]
